L-threonine biosynthesis in Aliarcobacter butzleri RM4018

Class: Amino-acid biosynthesis. Proteins placed by automatic annotation (unreviewed entries).

Sub-pathway: L-threonine from L-aspartate
Step 1 of 5: aspartate kinase (EC 2.7.2.4). Genes: lysC (Abu_1199, A8EU35)
  L-aspartate + ATP = 4-phospho-L-aspartate + ADP [RHEA:23776]
Step 2 of 5: aspartate-semialdehyde dehydrogenase (EC 1.2.1.11). Genes: asd (Abu_1788, A8EVQ5)
  L-aspartate 4-semialdehyde + phosphate + NADP(+) = 4-phospho-L-aspartate + NADPH + H(+) [RHEA:24284]
Step 3 of 5: homoserine dehydrogenase (EC 1.1.1.3). Genes: hom (Abu_0158, A8ER68)
  L-homoserine + NADP(+) = L-aspartate 4-semialdehyde + NADPH + H(+) [RHEA:15761]
Step 5 of 5: threonine synthase (EC 4.2.3.1). Genes: thrC (Abu_2067, A8EWG1)
  O-phospho-L-homoserine + H2O = L-threonine + phosphate [RHEA:10840]
